A KEGG organism pathway
Organism: Arcanobacterium haemolyticum (Prokaryotes > Bacteria > Actinomycetota > Arcanobacterium)
Derived from the reference map by orthology, which does not show that the pathway is active here.

Reaction sequence 1:
1) Pantothenate => D-4'-Phosphopantothenate. ATP + Pantothenate <=> ADP + D-4'-Phosphopantothenate (R03018, EC 2.7.1.33). Catalysed by type I pantothenate kinase: Arch_1340.
2) D-4'-Phosphopantothenate => (R)-4'-Phosphopantothenoyl-L-cysteine. CTP + D-4'-Phosphopantothenate + L-Cysteine <=> CMP + Diphosphate + (R)-4'-Phosphopantothenoyl-L-cysteine (R04231, EC 6.3.2.5). Catalysed by phosphopantothenoylcysteine decarboxylase / phosphopantothenate---cysteine ligase: Arch_0855.
3) (R)-4'-Phosphopantothenoyl-L-cysteine => Pantetheine 4'-phosphate. (R)-4'-Phosphopantothenoyl-L-cysteine <=> Pantetheine 4'-phosphate + CO2 (R03269, EC 4.1.1.36). Catalysed by phosphopantothenoylcysteine decarboxylase / phosphopantothenate---cysteine ligase: Arch_0855.
4) Pantetheine 4'-phosphate <=> Dephospho-CoA. ATP + Pantetheine 4'-phosphate <=> Diphosphate + Dephospho-CoA (R03035, EC 2.7.7.3). Catalysed by pantetheine-phosphate adenylyltransferase: Arch_1083.
5) Dephospho-CoA => CoA. ATP + Dephospho-CoA <=> ADP + CoA (R00130, EC 2.7.1.24). Catalysed by dephospho-CoA kinase: Arch_0893.

Reaction sequence 2 (genes listed for only part of it):
1) L-Valine <=> 3-Methyl-2-oxobutanoic acid. Reaction R01214. No gene is listed for this step.
2) 3-Methyl-2-oxobutanoic acid => 2-Dehydropantoate. 5,10-Methylenetetrahydrofolate + 3-Methyl-2-oxobutanoic acid + H2O <=> Tetrahydrofolate + 2-Dehydropantoate (R01226, EC 2.1.2.11). Catalysed by 3-methyl-2-oxobutanoate hydroxymethyltransferase: Arch_0728.
3) 2-Dehydropantoate <=> (R)-Pantoate. Reaction R02472. No gene is listed for this step.
4) New starting compound: L-Aspartate => beta-Alanine. L-Aspartate <=> beta-Alanine + CO2 (R00489, EC 4.1.1.11). Catalysed by aspartate 1-decarboxylase: Arch_0260.
5) (R)-Pantoate + beta-Alanine => Pantothenate. ATP + (R)-Pantoate + beta-Alanine <=> AMP + Diphosphate + Pantothenate (R02473, EC 6.3.2.1). Catalysed by pantoate--beta-alanine ligase: Arch_0259.

Further reactions:
- Pantetheine => Pantetheine 4'-phosphate. ATP + Pantetheine <=> ADP + Pantetheine 4'-phosphate (R02971, EC 2.7.1.33). Catalysed by type I pantothenate kinase: Arch_1340.
- N-((R)-Pantothenoyl)-L-cysteine => (R)-4'-Phosphopantothenoyl-L-cysteine. ATP + N-((R)-Pantothenoyl)-L-cysteine <=> ADP + (R)-4'-Phosphopantothenoyl-L-cysteine (R04391, EC 2.7.1.33). Catalysed by type I pantothenate kinase: Arch_1340.

The pathway described above: Pantothenate and CoA biosynthesis - Arcanobacterium haemolyticum
KEGG pathway ahe00770
Class: Metabolism > Metabolism of cofactors and vitamins

Modules complete in this genome:
- Coenzyme A biosynthesis, pantothenate => CoA (M00120)
